Predicted complex NOL4-NOL4L-SKA3
Organism: Homo sapiens
Complex Portal accession: CPX-13752

Components:
NOL4 (Nucleolar protein 4, UniProt O94818)
SKA3 (Spindle and kinetochore-associated protein 3, UniProt Q8IX90)
NOL4L (Nucleolar protein 4-like, UniProt Q96MY1)

hu.MAP: huMAP3_08905.1
Evidence: machine learning method evidence used in automatic assertion (ECO:0008004)